Lipoprotein biosynthesis (signal peptide cleavage) in [Clostridium] saccharolyticum WM1

Class: Protein modification. Proteins placed by automatic annotation (unreviewed entries).

Other members. Genes: lspA (Closa_2030, D9R162)
